Pyridoxal 5'-phosphate salvage in Novosphingobium aerophilum

Class: Cofactor metabolism. Proteins placed by automatic annotation (unreviewed entries).

Sub-pathway: pyridoxal 5'-phosphate from pyridoxine 5'-phosphate
Step 1 of 1: pyridoxal 5'-phosphate synthase (EC 1.4.3.5). Genes: pdxH (H7F49_08635, A0A7X1KC11)
  pyridoxine 5'-phosphate + O2 = pyridoxal 5'-phosphate + H2O2 [RHEA:15149]
  pyridoxamine 5'-phosphate + O2 + H2O = pyridoxal 5'-phosphate + H2O2 + NH4(+) [RHEA:15817]
